Pyruvate metabolism in Dactylosporangium aurantiacum NRRL B 8018
Subsystem of EMBL GEMs Dactylosporangium aurantiacum NRRL B 8018, a genome-scale metabolic model of Dactylosporangium aurantiacum NRRL B 8018. It holds 13 reactions and 17 genes.
The model file names no subsystems; reactions are grouped by the subsystem or pathway that their identifiers have in BiGG, VMH, KEGG or MetaCyc, so a group may be only a fragment of its pathway.

- Acetate + ATP <-> Acetyl phosphate + ADP in the cytosol. Acetate kinase (EC 2.7.2.15), encoded by WP_033361091.1.
- Acetyl-CoA + Phosphate <-> Acetyl phosphate + CoA in the cytosol. Phosphotransacetylase (EC 2.3.1.8), encoded by WP_052387172.1.
- Acetate + ATP + CoA -> Acetyl-CoA + AMP + Diphosphate in the cytosol. Acetyl-CoA synthetase (EC 6.2.1.1), encoded by WP_033357514.1 or WP_033362080.1 or WP_033363240.1 or WP_033366637.1 or WP_081971715.1.
- Acetaldehyde + CoA + NAD+ <-> Acetyl-CoA + H+ + NADH in the cytosol. Acetaldehyde dehydrogenase (acetylating) (EC 1.2.1.10), encoded by WP_052386892.1.
- Acetol + H+ + NADPH -> (S)-Propane-1,2-diol + NADP+ in the cytosol. Aldose reductase (acetol), no gene assigned.
- Reduced glutathione + D-Lactaldehyde + NAD+ <-> H+ + (R)-S-Lactoylglutathione + NADH in the cytosol. D-Lactaldehyde NAD+ oxidoreductase (glutathione-formylating), encoded by WP_033356747.1 or WP_033361902.1.
- H+ + Oxaloacetate -> CO2 + Pyruvate in the cytosol. Oxaloacetate decarboxylase (EC 4.1.1.3), encoded by WP_052386116.1.
- CoA + Pyruvate -> Acetyl-CoA + Formate in the cytosol. Pyruvate formate lyase (EC 2.3.1.54), encoded by WP_033360163.1 or (WP_033360163.1 and WP_081970854.1).
- CoA + 2 Flavodoxin semi oxidized + Pyruvate -> Acetyl-CoA + CO2 + 2 Flavodoxin reduced + H+ in the cytosol. Pyruvate synthase, no gene assigned.
- H+ + H2O + 1.5 O2 + Phosphate + Pyruvate -> Acetyl phosphate + CO2 + 2 Hydrogen peroxide in the cytosol. Pyruvate Oxidase (2), encoded by WP_033360140.1.
- H+ + Pyruvate -> Acetaldehyde + CO2 in the cytosol. Pyruvate decarboxylase (EC 4.1.1.1), encoded by WP_033356747.1.
- Acetaldehyde + H+ + NADH -> Ethanol + NAD+ in the cytosol. Alcohol dehydrogenase  reverse rxn  acetaldehyde   ethanol (EC 1.1.1.71), encoded by WP_033360047.1 or WP_052388383.1.
- Ethanol + NAD+ <-> Acetaldehyde + H+ + NADH in the cytosol. Alcohol dehydrogenase (ethanol) (EC 1.1.1.71), encoded by WP_033356747.1 or WP_033360047.1 or WP_033361683.1 or WP_052388383.1.

Genes: WP_052386892.1, WP_033361091.1, WP_033357514.1, WP_033362080.1, WP_033363240.1, WP_033366637.1, WP_081971715.1, WP_033360047.1, WP_052388383.1, WP_033356747.1, WP_033361683.1, WP_033361902.1, WP_052386116.1, WP_033360163.1, WP_081970854.1, WP_033360140.1, WP_052387172.1